MapMan bin: RNA biosynthesis > DNA-dependent RNA polymerase (Pol) complexes > Pol II catalytic components
Species: Arabidopsis thaliana
Database: MapMan bin assignment (PLAZA 5.0)
Identifier: 15.1.2
Parent bin: RNA biosynthesis > DNA-dependent RNA polymerase (Pol) complexes
Child terms with annotated genes: RNA biosynthesis > DNA-dependent RNA polymerase (Pol) complexes > Pol II catalytic components > subunit 1 (1); RNA biosynthesis > DNA-dependent RNA polymerase (Pol) complexes > Pol II catalytic components > subunit 2 (1)

RNA biosynthesis > DNA-dependent RNA polymerase (Pol) complexes > Pol II catalytic components > subunit 1 (1):
- NRPB1 (RNA polymerase II large subunit)

RNA biosynthesis > DNA-dependent RNA polymerase (Pol) complexes > Pol II catalytic components > subunit 2 (1):
- NRPB2 (DNA-directed RNA polymerase family protein)
